Pentose phosphate pathway in Rhizosphaericola mali

Class: Carbohydrate degradation. Proteins placed by automatic annotation (unreviewed entries).

Sub-pathway: D-ribose 5-phosphate from D-ribulose 5-phosphate (non-oxidative stage)
Step 1 of 1: ribose-5-phosphate isomerase (EC 5.3.1.6). Genes: rpiA (E0W69_015835, A0A5P2GA45)
  aldehydo-D-ribose 5-phosphate = D-ribulose 5-phosphate [RHEA:14657]

Sub-pathway: D-ribulose 5-phosphate from D-glucose 6-phosphate (oxidative stage)
Step 1 of 3: glucose-6-phosphate dehydrogenase (NADP(+)) (EC 1.1.1.49); glucose-6-phosphate dehydrogenase [NAD(P)(+)] (EC 1.1.1.363). Genes: zwf (E0W69_017745, A0A5P2G6U0)
  D-glucose 6-phosphate + NADP(+) = 6-phospho-D-glucono-1,5-lactone + NADPH + H(+) [RHEA:15841]
Step 2 of 3: 6-phosphogluconolactonase (EC 3.1.1.31). Genes: pgl (E0W69_017750, A0A5P2G805)
  6-phospho-D-glucono-1,5-lactone + H2O = 6-phospho-D-gluconate + H(+) [RHEA:12556]
Step 3 of 3: phosphogluconate dehydrogenase (NADP(+)-dependent, decarboxylating) (EC 1.1.1.44). Genes: gndA (E0W69_017740, A0A5P2G5D8)
  6-phospho-D-gluconate + NADP(+) = D-ribulose 5-phosphate + CO2 + NADPH [RHEA:10116]
